Organism: Halobacterium salinarum NRC-1. Proteins placed by automatic annotation (unreviewed entries).

Member: ribonucleoside-diphosphate reductase (EC 1.17.4.1). Genes: nrdB1 (VNG_2384G, Q9HMU3)
  a 2'-deoxyribonucleoside 5'-diphosphate + [thioredoxin]-disulfide + H2O = a ribonucleoside 5'-diphosphate + [thioredoxin]-dithiol [RHEA:23252]

Pathway: DNA replication (genetic information processing) in Halobacterium salinarum NRC-1.
